Canavanine biosynthesis

Organism: Cucumis sativus
Source: Plant Reactome R-CSA-1119444; GO: amino acid biosynthetic process (GO:0008652)

Inferred computationally, by protein orthology, from the curated rice pathway; names of forms and residue numbers follow that pathway's proteins.

Parent pathway: Amino acid biosynthesis

Steps in order:

1. L-canaline+carbamoyl-phosphate->O-ureidohomoserine+phosphate
L-canaline + CAP -> O-ureidohomoserine + Pi
Location: cytosol
Enzyme or catalyst: LOC101220705, ornithine carbamoyltransferase activity (EC 2.1.3.3)
Where:
  CAP = carbamoyl phosphate(2-)
Next: step 2

2. O-ureidohomoserine+L-aspartate+ATP->canavaninosuccinate+AMP+diphosphate
O-ureidohomoserine + L-Asp + ATP -> canavaninosuccinate + AMP + PPi
Location: cytosol
Enzyme or catalyst: Homologues of argininosuccinate synthase (LOC_OS12G13320.1), argininosuccinate synthase activity (EC 6.3.4.5)
Where:
  L-Asp = L-aspartate(1-)
  Homologues of argininosuccinate synthase (LOC_OS12G13320.1) = any of LOC101215247, LOC101212271

Genes (3): LOC101212271, LOC101215247, LOC101220705